Glutathione metabolism in Acetobacter aceti

Class: Sulfur metabolism. Proteins placed by automatic annotation (unreviewed entries).

Member: glutathione gamma-glutamate hydrolase (EC 3.4.19.13); gamma-glutamyltransferase (EC 2.3.2.2). Genes: ggt (A0U92_09990, A0A1U9KKY1)
  glutathione + H2O = L-cysteinylglycine + L-glutamate [RHEA:28807]
  an S-substituted glutathione + H2O = an S-substituted L-cysteinylglycine + L-glutamate [RHEA:59468]
  an N-terminal (5-L-glutamyl)-[peptide] + an alpha-amino acid = 5-L-glutamyl amino acid + an N-terminal L-alpha-aminoacyl-[peptide] [RHEA:23904]
